A KEGG organism pathway
Organism: Sphingomonas donggukensis (Prokaryotes > Bacteria > Alphaproteobacteria > Sphingomonas)
Projected from a reference pathway through KEGG orthologs, so not all of it need apply to this organism.

Reaction sequence 1:
Step 1: Oxaloacetate => Phosphoenolpyruvate. ATP + Oxaloacetate <=> ADP + Phosphoenolpyruvate + CO2 (R00341, EC 4.1.1.49). Catalysed by phosphoenolpyruvate carboxykinase (ATP): M9980_04495.
Step 2: Phosphoenolpyruvate <=> 2-Phospho-D-glycerate. 2-Phospho-D-glycerate <=> Phosphoenolpyruvate + H2O (R00658, EC 4.2.1.11). Catalysed by enolase 1/2/3: eno (M9980_06390).
Step 3: 2-Phospho-D-glycerate <=> 3-Phospho-D-glycerate (R01518, EC 5.4.2.11). Catalysed by 2,3-bisphosphoglycerate-dependent phosphoglycerate mutase: gpmA (M9980_02060).
Step 4: 3-Phospho-D-glycerate <=> 3-Phospho-D-glyceroyl phosphate. ATP + 3-Phospho-D-glycerate <=> ADP + 3-Phospho-D-glyceroyl phosphate (R01512, EC 2.7.2.3). Catalysed by phosphoglycerate kinase: M9980_04890.
Step 5: 3-Phospho-D-glyceroyl phosphate <=> D-Glyceraldehyde 3-phosphate. D-Glyceraldehyde 3-phosphate + Orthophosphate + NAD+ <=> 3-Phospho-D-glyceroyl phosphate + NADH + H+ (R01061, EC 1.2.1.12). Catalysed by glyceraldehyde 3-phosphate dehydrogenase (phosphorylating): gap (M9980_04880).
Step 6: D-Glyceraldehyde 3-phosphate <=> Glycerone phosphate (R01015, EC 5.3.1.1). Catalysed by triosephosphate isomerase (TIM): tpiA (M9980_03890).
Step 7: Glycerone phosphate + D-Glyceraldehyde 3-phosphate <=> D-Fructose 1,6-bisphosphate. D-Fructose 1,6-bisphosphate <=> Glycerone phosphate + D-Glyceraldehyde 3-phosphate (R01068, EC 4.1.2.13). Catalysed by fructose-bisphosphate aldolase, class I: M9980_04895.
Step 8: D-Fructose 1,6-bisphosphate => D-Fructose 6-phosphate. D-Fructose 1,6-bisphosphate + H2O <=> D-Fructose 6-phosphate + Orthophosphate (R00762, EC 3.1.3.11). Catalysed by fructose-1,6-bisphosphatase II / sedoheptulose-1,7-bisphosphatase: glpX (M9980_12705).

Reaction sequence 2:
Step 1: Pyruvate + Thiamin diphosphate => 2-(alpha-Hydroxyethyl)thiamine diphosphate. Pyruvate + Thiamin diphosphate <=> 2-(alpha-Hydroxyethyl)thiamine diphosphate + CO2 (R00014, EC 1.2.4.1). Catalysed by pyruvate dehydrogenase E1 component subunit alpha: pdhA (M9980_06380); pyruvate dehydrogenase E1 component subunit beta: M9980_06375.
Step 2: 2-(alpha-Hydroxyethyl)thiamine diphosphate + Enzyme N6-(lipoyl)lysine <=> [Dihydrolipoyllysine-residue acetyltransferase] S-acetyldihydrolipoyllysine + Thiamin diphosphate (R03270, EC 1.2.4.1). Catalysed by pyruvate dehydrogenase E1 component subunit alpha: pdhA; pyruvate dehydrogenase E1 component subunit beta: M9980_06375.
Step 3: [Dihydrolipoyllysine-residue acetyltransferase] S-acetyldihydrolipoyllysine <=> Acetyl-CoA + Enzyme N6-(dihydrolipoyl)lysine. Acetyl-CoA + Enzyme N6-(dihydrolipoyl)lysine <=> CoA + [Dihydrolipoyllysine-residue acetyltransferase] S-acetyldihydrolipoyllysine (R02569, EC 2.3.1.12). Catalysed by pyruvate dehydrogenase E2 component (dihydrolipoyllysine-residue acetyltransferase): M9980_02490.
- Alternative to steps 1-3: Pyruvate => Acetyl-CoA. Pyruvate + CoA + NAD+ <=> Acetyl-CoA + CO2 + NADH + H+ (R00209, EC 1.2.1.104). Catalysed by pyruvate dehydrogenase E1 component subunit alpha: pdhA; pyruvate dehydrogenase E1 component subunit beta: M9980_06375; dihydrolipoyl dehydrogenase: lpdA (M9980_00545), lpdA (M9980_02510); pyruvate dehydrogenase E2 component (dihydrolipoyllysine-residue acetyltransferase): M9980_02490. Alternatively: 2 Reduced ferredoxin + Acetyl-CoA + CO2 + 2 H+ <=> 2 Oxidized ferredoxin + Pyruvate + CoA (R01196, EC 1.2.7.11). Catalysed by 2-oxoglutarate/2-oxoacid ferredoxin oxidoreductase subunit alpha: M9980_06570; 2-oxoglutarate/2-oxoacid ferredoxin oxidoreductase subunit beta: M9980_06565.
Step 4: Enzyme N6-(dihydrolipoyl)lysine <=> Enzyme N6-(lipoyl)lysine. Enzyme N6-(dihydrolipoyl)lysine + NAD+ <=> Enzyme N6-(lipoyl)lysine + NADH + H+ (R07618, EC 1.8.1.4). Catalysed by dihydrolipoyl dehydrogenase: lpdA.

Reaction sequence 3 (genes listed for only part of it):
Step 1: alpha-D-Glucose => alpha-D-Glucose 6-phosphate. ATP + alpha-D-Glucose <=> ADP + alpha-D-Glucose 6-phosphate (R01786, EC 2.7.1.2). Catalysed by glucokinase: glk (M9980_04260).
Step 2: alpha-D-Glucose 6-phosphate <=> D-Fructose 6-phosphate (R13199, EC 5.3.1.9). Catalysed by glucose-6-phosphate isomerase: pgi (M9980_12280).
Step 3: D-Fructose 6-phosphate => D-Fructose 1,6-bisphosphate. Reaction R00756 or R05805. No gene is listed for this step.
Step 4: D-Fructose 1,6-bisphosphate <=> Glycerone phosphate + D-Glyceraldehyde 3-phosphate. Reaction R01068 (M9980_04895), as in step 7 of reaction sequence 1.
Step 5: Glycerone phosphate <=> D-Glyceraldehyde 3-phosphate. Reaction R01015 (tpiA), as in step 6 of reaction sequence 1.
Step 6: D-Glyceraldehyde 3-phosphate <=> 3-Phospho-D-glyceroyl phosphate. Reaction R01061 (gap), as in step 5 of reaction sequence 1.
Step 7: 3-Phospho-D-glyceroyl phosphate <=> 3-Phospho-D-glycerate. Reaction R01512 (M9980_04890), as in step 4 of reaction sequence 1.
Step 8: 3-Phospho-D-glycerate <=> 2-Phospho-D-glycerate. Reaction R01518 (gpmA), as in step 3 of reaction sequence 1.
Step 9: 2-Phospho-D-glycerate <=> Phosphoenolpyruvate. Reaction R00658 (eno), as in step 2 of reaction sequence 1.
Step 10: Phosphoenolpyruvate => Pyruvate. ATP + Pyruvate <=> ADP + Phosphoenolpyruvate (R00200, EC 2.7.1.40). Catalysed by pyruvate kinase: pyk (M9980_13480).

Further reactions:
- beta-D-Glucose => beta-D-Glucose 6-phosphate. ATP + beta-D-Glucose <=> ADP + beta-D-Glucose 6-phosphate (R01600, EC 2.7.1.2). Catalysed by glucokinase: glk.
- alpha-D-Glucose 6-phosphate <=> beta-D-Glucose 6-phosphate (R02739, EC 5.3.1.9). Catalysed by glucose-6-phosphate isomerase: pgi.
- alpha-D-Glucose 6-phosphate <=> beta-D-Fructose 6-phosphate (R02740, EC 5.3.1.9). Catalysed by glucose-6-phosphate isomerase: pgi.
- Pyruvate <=> Phosphoenolpyruvate. ATP + Pyruvate + Orthophosphate <=> AMP + Phosphoenolpyruvate + Diphosphate (R00206, EC 2.7.9.1). Catalysed by pyruvate, orthophosphate dikinase: ppdK (M9980_01735).
- Acetate => Acetyl-CoA. ATP + Acetate + CoA <=> AMP + Diphosphate + Acetyl-CoA (R00235, EC 6.2.1.1). Catalysed by acetyl-CoA synthetase: acs (M9980_00050), acs (M9980_03765).
- Acetaldehyde <=> Acetate. Acetaldehyde + NAD+ + H2O <=> Acetate + NADH + H+ (R00710, EC 1.2.1.3). Catalysed by aldehyde dehydrogenase (NAD+): M9980_13445.
- Acetaldehyde <=> Acetate. Acetaldehyde + NADP+ + H2O <=> Acetate + NADPH + H+ (R00711, EC 1.2.1.-). Catalysed by aldehyde dehydrogenase: M9980_03715.
- Ethanol <=> Acetaldehyde. Ethanol + NAD+ <=> Acetaldehyde + NADH + H+ (R00754, EC 1.1.1.1). Catalysed by S-(hydroxymethyl)glutathione dehydrogenase / alcohol dehydrogenase: M9980_04775, M9980_08725.
- Ethanol <=> Acetaldehyde. Ethanol + 2 Ferricytochrome c <=> 2 Ferrocytochrome c + Acetaldehyde + 2 H+ (R05198, EC 1.1.2.8). Catalysed by alcohol dehydrogenase (cytochrome c): M9980_03740.

The pathway described above: Glycolysis / Gluconeogenesis - Sphingomonas donggukensis
KEGG pathway sdon00010
Class: Metabolism > Carbohydrate metabolism

Glycolysis is the process of converting glucose into pyruvate and generating small amounts of ATP (energy) and NADH (reducing power). It is a central pathway that produces important precursor metabolites: six-carbon compounds of glucose-6P and fructose-6P and three-carbon compounds of glycerone-P, glyceraldehyde-3P, glycerate-3P, phosphoenolpyruvate, and pyruvate. Acetyl-CoA, another important precursor metabolite, is produced by oxidative decarboxylation of pyruvate. When the enzyme genes of this pathway are examined in completely sequenced genomes, the reaction steps of three-carbon compounds from glycerone-P to pyruvate form a conserved core module, which is found in almost all organisms and which sometimes contains operon structures in bacterial genomes. Gluconeogenesis is a synthesis pathway of glucose from noncarbohydrate precursors. It is essentially a reversal of glycolysis with minor variations of alternative paths.

Modules complete in this genome:
- Glycolysis, core module involving three-carbon compounds (M00002)
- Gluconeogenesis, oxaloacetate => fructose-6P (M00003)
- Pyruvate oxidation, pyruvate => acetyl-CoA (M00307)
